Organism: Mus musculus (translated from human by orthology)
Evidence: text mining, prediction, high-throughput screens or automatic expansion of pathway diagrams; not curated as such by hand

Text-mined or predicted regulation:
1. Transcription factors without a cited paper, each regulates transcription of [this gene product]: Cebpa, Ctcf, E2f4, Egr1, Ets1, Fos, Foxa1, Gata3, Hnf4a, Mitf, Prdm14, Runx1, Spi1, Stat1, Tal1, Tfap2c [PAZAR, DoRothEA confidence D]; Eomes, Lef1, Nanog, Zfp110, Zfp369, Znf750 [ReMap, DoRothEA confidence D]; Usf1 [ENCODE-proximal]

Target: Slc25a13
Identifier: Q9QXX4
Protein name: Electrogenic aspartate/glutamate antiporter SLC25A13, mitochondrial